MapMan bin: Redox homeostasis > glutathione-based redox regulation > glutathione S-transferase activities
Species: Citrus clementina
Database: MapMan bin assignment (PLAZA 5.0)
Identifier: 10.3.3
Parent bin: Redox homeostasis > glutathione-based redox regulation
Child terms with annotated genes: Redox homeostasis > glutathione-based redox regulation > glutathione S-transferase activities > class zeta glutathione S-transferase (4); Redox homeostasis > glutathione-based redox regulation > glutathione S-transferase activities > class theta glutathione S-transferase (2); Redox homeostasis > glutathione-based redox regulation > glutathione S-transferase activities > class tau glutathione S-transferase (48); Redox homeostasis > glutathione-based redox regulation > glutathione S-transferase activities > class phi glutathione S-transferase (8); Redox homeostasis > glutathione-based redox regulation > glutathione S-transferase activities > class lambda glutathione S-transferase (8); Redox homeostasis > glutathione-based redox regulation > glutathione S-transferase activities > class TCHQD glutathione S-transferase (1)

Redox homeostasis > glutathione-based redox regulation > glutathione S-transferase activities > class zeta glutathione S-transferase (4):
Ciclev10003032m.g, LOC18040949, LOC18041775, LOC18050208

Redox homeostasis > glutathione-based redox regulation > glutathione S-transferase activities > class theta glutathione S-transferase (2):
LOC18047403, LOC18047402

Redox homeostasis > glutathione-based redox regulation > glutathione S-transferase activities > class tau glutathione S-transferase (48):
LOC18047134, LOC18032596, Ciclev10006981m.g, Ciclev10006959m.g, LOC18032319, LOC18032710, LOC18033262, LOC18032380, LOC18032237, LOC18032431, Ciclev10033109m.g, LOC18045825, Ciclev10024097m.g, LOC18045241, LOC18045360, Ciclev10006915m.g, LOC18031806, LOC18031860, LOC18044938, LOC18032130, LOC18047132, LOC18045367, LOC18032657, Ciclev10032680m.g, Ciclev10033916m.g,
LOC18045238, LOC18032373, Ciclev10006404m.g, LOC18032417, LOC18032288, LOC18040882, Ciclev10033417m.g, LOC18047133, LOC18032570, LOC18039694, LOC18045240, LOC18032731, LOC18033106, LOC18033889, LOC18035164, LOC18031998, LOC18041028, LOC18032844, Ciclev10006532m.g, LOC18048111, LOC18039909, LOC18032445, Ciclev10006556m.g

Redox homeostasis > glutathione-based redox regulation > glutathione S-transferase activities > class phi glutathione S-transferase (8):
Ciclev10033001m.g, LOC18039917, LOC18041909, LOC18044680, LOC18044681, LOC18047911, LOC18047912, LOC18047913

Redox homeostasis > glutathione-based redox regulation > glutathione S-transferase activities > class lambda glutathione S-transferase (8):
Ciclev10010553m.g, Ciclev10033464m.g, LOC18039297, LOC18040017, LOC18040018, LOC18042783, LOC18042805, LOC18043062

Redox homeostasis > glutathione-based redox regulation > glutathione S-transferase activities > class TCHQD glutathione S-transferase (1):
- LOC18040854 (glutathione S-transferase TCHQD)
